Organism: Dichanthelium oligosanthes
Source: PlantRegMap
Method: promoter scan with the factor's binding motif, no further support

Genes with the motif in their promoter (91):
Do029765.1, Do005994.1, Do004686.1, Do027433.1, Do024404.1, Do002654.1, Do023430.1, Do010708.1, Do010630.1, Do001897.1, Do017459.1, Do009977.1, Do022327.1, Do021435.1, Do024958.1, Do013925.1, Do015125.1, Do021793.1, Do023438.1, Do027425.1, Do003038.1, Do013704.1, Do027117.1, Do003666.1, Do026345.1,
Do009649.1, Do027831.1, Do019634.1, Do013512.1, Do001748.1, Do003371.1, Do019607.1, Do029333.1, Do013637.1, Do028114.1, Do028985.1, Do003594.1, Do021040.1, Do020140.1, Do026484.1, Do025605.1, Do018313.1, Do027390.1, Do027018.1, Do028833.1, Do018083.1, Do013719.1, Do008981.1, Do021305.1, Do002318.1,
Do005788.1, Do017924.1, Do026388.1, Do015595.1, Do027754.1, Do021421.1, Do014901.1, Do014900.1, Do020144.1, Do019321.1, Do001354.1, Do026338.1, Do012575.1, Do002430.1, Do005190.1, Do017577.1, Do024858.1, Do024989.1, Do017462.1, Do015739.1, Do017998.1, Do027112.1, Do023477.1, Do025196.1, Do025487.1,
Do007507.1, Do010012.1, Do012735.1, Do007352.1, Do019524.1, Do002607.1, Do008005.1, Do002308.1, Do018248.1, Do026389.1, Do005037.1, Do003284.1, Do021463.1, Do027092.1, Do011876.1, Do022185.1

Regulon: Do024444.1 targets
